Heme O biosynthesis in Ferrimonas lipolytica

Class: Porphyrin-containing compound metabolism. Proteins placed by automatic annotation (unreviewed entries).

Sub-pathway: heme O from protoheme
Step 1 of 1: heme o synthase (EC 2.5.1.141). Genes: cyoE (HER31_16690, A0A6H1UH74)
  heme b + (2E,6E)-farnesyl diphosphate + H2O = Fe(II)-heme o + diphosphate [RHEA:28070]
